Organism: Haloferax sulfurifontis ATCC BAA-897. Proteins placed by automatic annotation (unreviewed entries).

Sub-pathway: CTP from cytidine
Step 1 of 3: uridine/cytidine kinase (EC 2.7.1.48). Genes: udk (C441_00215, M0IR16)
  uridine + ATP = UMP + ADP + H(+) [RHEA:16825]
  cytidine + ATP = CMP + ADP + H(+) [RHEA:24674]

Pathway: CTP biosynthesis via salvage pathway (pyrimidine metabolism) in Haloferax sulfurifontis ATCC BAA-897.
